Spermidine biosynthesis in Oceanibaculum indicum P24

Class: Amine and polyamine biosynthesis. Proteins placed by automatic annotation (unreviewed entries).

Sub-pathway: spermidine from putrescine
Step 1 of 1: spermidine synthase (EC 2.5.1.16). Genes: speE (P24_05772, K2KJ18)
  S-adenosyl 3-(methylsulfanyl)propylamine + putrescine = S-methyl-5'-thioadenosine + spermidine + H(+) [RHEA:12721]
